Organism: Pan troglodytes

Receptors in cell-cell communication lists:
FGFR1: listed by ConnectomeDB2025; inferred from the human pair; PMID 8663044
FGFR2: listed by ConnectomeDB2025; inferred from the human pair; PMID 8663044
FGFR3: listed by ConnectomeDB2025; inferred from the human pair; PMID 8663044
FGFR4: listed by ConnectomeDB2025; inferred from the human pair; PMID 1385111, 8663044

Ligand: FGF6